IMP biosynthesis via de novo pathway in Actibacterium naphthalenivorans

Class: Purine metabolism. Proteins placed by automatic annotation (unreviewed entries).

Sub-pathway: IMP from 5-formamido-1-(5-phospho-D-ribosyl)imidazole-4-carboxamide
Step 1 of 1: IMP cyclohydrolase (EC 3.5.4.10); phosphoribosylaminoimidazolecarboxamide formyltransferase (EC 2.1.2.3). Genes: purH (GGR17_001641, A0A840C9U0)
  IMP + H2O = 5-formamido-1-(5-phospho-D-ribosyl)imidazole-4-carboxamide [RHEA:18445]
  (6R)-10-formyltetrahydrofolate + 5-amino-1-(5-phospho-beta-D-ribosyl)imidazole-4-carboxamide = 5-formamido-1-(5-phospho-D-ribosyl)imidazole-4-carboxamide + (6S)-5,6,7,8-tetrahydrofolate [RHEA:22192]

Sub-pathway: N(1)-(5-phospho-D-ribosyl)glycinamide from 5-phospho-alpha-D-ribose 1-diphosphate
Step 1 of 2: amidophosphoribosyltransferase (EC 2.4.2.14). Genes: purF (GGR17_000147, A0A840CC08)
  5-phospho-beta-D-ribosylamine + L-glutamate + diphosphate = 5-phospho-alpha-D-ribose 1-diphosphate + L-glutamine + H2O [RHEA:14905]
Step 2 of 2: phosphoribosylamine--glycine ligase (EC 6.3.4.13). Genes: purD (GGR17_002841, A0A840CIH5)
  5-phospho-beta-D-ribosylamine + glycine + ATP = N(1)-(5-phospho-beta-D-ribosyl)glycinamide + ADP + phosphate + H(+) [RHEA:17453]

Sub-pathway: N(2)-formyl-N(1)-(5-phospho-D-ribosyl)glycinamide from N(1)-(5-phospho-D-ribosyl)glycinamide (10-formyl THF route)
Step 1 of 1: phosphoribosylglycinamide formyltransferase 1 (EC 2.1.2.2). Genes: purN (GGR17_003694, A0A840CK37)
  N(1)-(5-phospho-beta-D-ribosyl)glycinamide + (6R)-10-formyltetrahydrofolate = N(2)-formyl-N(1)-(5-phospho-beta-D-ribosyl)glycinamide + (6S)-5,6,7,8-tetrahydrofolate + H(+) [RHEA:15053]

Sub-pathway: 5-amino-1-(5-phospho-D-ribosyl)imidazole from N(2)-formyl-N(1)-(5-phospho-D-ribosyl)glycinamide
Step 1 of 2: phosphoribosylformylglycinamidine synthase (EC 6.3.5.3). Genes: purS (GGR17_002015, A0A840CHE0), purL (GGR17_003078, A0A840CKJ0)
  N(2)-formyl-N(1)-(5-phospho-beta-D-ribosyl)glycinamide + L-glutamine + ATP + H2O = 2-formamido-N(1)-(5-O-phospho-beta-D-ribosyl)acetamidine + L-glutamate + ADP + phosphate + H(+) [RHEA:17129]
Step 1 of 2: phosphoribosylformylglycinamidine synthase (EC 6.3.5.3); glutaminase (EC 3.5.1.2). Genes: purQ (GGR17_002014, A0A840C9X1)
  N(2)-formyl-N(1)-(5-phospho-beta-D-ribosyl)glycinamide + L-glutamine + ATP + H2O = 2-formamido-N(1)-(5-O-phospho-beta-D-ribosyl)acetamidine + L-glutamate + ADP + phosphate + H(+) [RHEA:17129]
  L-glutamine + H2O = L-glutamate + NH4(+) [RHEA:15889]
Step 2 of 2: phosphoribosylformylglycinamidine cyclo-ligase (EC 6.3.3.1). Genes: purM (GGR17_003693, A0A840CPI4)
  2-formamido-N(1)-(5-O-phospho-beta-D-ribosyl)acetamidine + ATP = 5-amino-1-(5-phospho-beta-D-ribosyl)imidazole + ADP + phosphate + H(+) [RHEA:23032]

Sub-pathway: 5-amino-1-(5-phospho-D-ribosyl)imidazole-4-carboxylate from 5-amino-1-(5-phospho-D-ribosyl)imidazole (N5-CAIR route)
Step 1 of 2: 5-(carboxyamino)imidazole ribonucleotide synthase (EC 6.3.4.18). Genes: purK (GGR17_000827, A0A840CE01)
  5-amino-1-(5-phospho-beta-D-ribosyl)imidazole + hydrogencarbonate + ATP = 5-carboxyamino-1-(5-phospho-D-ribosyl)imidazole + ADP + phosphate + 2 H(+) [RHEA:19317]
Step 2 of 2: 5-(carboxyamino)imidazole ribonucleotide mutase (EC 5.4.99.18). Genes: purE (GGR17_000826, A0A840C6G8)
  5-carboxyamino-1-(5-phospho-D-ribosyl)imidazole + H(+) = 5-amino-1-(5-phospho-D-ribosyl)imidazole-4-carboxylate [RHEA:13193]

Sub-pathway: 5-amino-1-(5-phospho-D-ribosyl)imidazole-4-carboxamide from 5-amino-1-(5-phospho-D-ribosyl)imidazole-4-carboxylate
Step 1 of 2: phosphoribosylaminoimidazolesuccinocarboxamide synthase (EC 6.3.2.6). Genes: purC (GGR17_002017, A0A840CFD6)
  5-amino-1-(5-phospho-D-ribosyl)imidazole-4-carboxylate + L-aspartate + ATP = (2S)-2-[5-amino-1-(5-phospho-beta-D-ribosyl)imidazole-4-carboxamido]succinate + ADP + phosphate + 2 H(+) [RHEA:22628]
Step 2 of 2: adenylosuccinate lyase (EC 4.3.2.2). Genes: GGR17_001820 (A0A840C7T8)
  N(6)-(1,2-dicarboxyethyl)-AMP = fumarate + AMP [RHEA:16853]
  (2S)-2-[5-amino-1-(5-phospho-beta-D-ribosyl)imidazole-4-carboxamido]succinate = 5-amino-1-(5-phospho-beta-D-ribosyl)imidazole-4-carboxamide + fumarate [RHEA:23920]

Sub-pathway: formate from 10-formyl-5,6,7,8-tetrahydrofolate
Step 1 of 1: formyltetrahydrofolate deformylase (EC 3.5.1.10). Genes: purU (GGR17_000510, A0A840CBI9)
  (6R)-10-formyltetrahydrofolate + H2O = (6S)-5,6,7,8-tetrahydrofolate + formate + H(+) [RHEA:19833]
